# Protein export - Purpureocillium lilacinum
KEGG pathway plj03060
Organism: Purpureocillium lilacinum (Eukaryotes > Fungi > Ascomycetes > Sordariomycetes)
The steps and any description are KEGG's general ones. This genome's genes are matched to them by orthology.
Class: Genetic Information Processing > Folding, sorting and degradation

Genes
- PLICBS_009751 (28890420): mitochondrial inner membrane protein oxa1 [K03217]
- PLICBS_008996 (28892745): signal recognition particle [K03106; EC 3.6.5.4]
- PLICBS_009089 (28892923): translocon subunit [K10956]
- PLICBS_004593 (28891093): Arf guanine nucleotide exchange factor sbh1 [K09481]
- PLICBS_007110 (28885556): sec61p translocation complex subunit [K07342]
- PLICBS_000930 (28883060): translocation protein S62 [K12275]
- PLICBS_003173 (28887956): secretory subunit [K09540]
- PLICBS_010545 (28891375): ATPase with role in protein import into the ER [K09490; EC 5.6.1.10]
- PLICBS_005675 (28884420): uncharacterized protein [K03104]
- PLICBS_001272 (28882723): signal recognition particle core component [K03108]
- PLICBS_000907 (28883087): uncharacterized protein [K03107]
- PLICBS_008489 (28889037): signal recognition particle subunit [K03105]
- PLICBS_001597 (28882366): uncharacterized protein [K13431]
- PLICBS_001695 (28882266): uncharacterized protein [K12272]
- PLICBS_010362 (28891577): Golgi to ER traffic-protein [K01551; EC 7.3.2.7, 7.3.-.-]
- PLICBS_009381 (28890044): uncharacterized protein [K23387]
- PLICBS_008464 (28889062): uncharacterized protein [K23388]
- PLICBS_006842 (28885271): uncharacterized protein [K16365]
- PLICBS_007437 (28885921): GET complex subunit get1 [K22384]
- PLICBS_008442 (28889086): uncharacterized protein [K22386]
- PLICBS_000658 (28883368): uncharacterized protein [K27164]
- PLICBS_008107 (28889455): uncharacterized protein [K27165]
- PLICBS_000533 (28883504): uncharacterized protein [K12947; EC 3.4.-.-]
- PLICBS_006633 (28892664): signal peptidase complex catalytic subunit [K13280; EC 3.4.21.89]
- PLICBS_008970 (28892775): uncharacterized protein [K09647; EC 3.4.21.-]
- PLICBS_003640 (28888451): uncharacterized protein [K09648; EC 3.4.21.-]
